S-adenosyl-L-methionine biosynthesis in Tetragenococcus muriaticus 3MR10-3

Class: Amino-acid biosynthesis. Proteins placed by automatic annotation (unreviewed entries).

Sub-pathway: S-adenosyl-L-methionine from L-methionine
Step 1 of 1: methionine adenosyltransferase (EC 2.5.1.6). Genes: metK (TMU3MR103_2077, A0A091BUB9)
  L-methionine + ATP + H2O = S-adenosyl-L-methionine + phosphate + diphosphate [RHEA:21080]
